A KEGG organism pathway
Organism: Capnocytophaga stomatis (Prokaryotes > Bacteria > Bacteroidota > Capnocytophaga)
The steps and any description are KEGG's general ones. This genome's genes are matched to them by orthology.

[Interactions and regulation (reference wiring, genes placed by orthology)]
* CGC58_11005 [nagZ] indirectly inhibits CGC58_06800 [blaI]/CGC58_06385 [blaI]/CGC58_10820 [blaI].
* beta-Lactam antibiotics inhibits CGC58_01840 [mrcA], mrdA, CGC58_08240 [ftsI] and the complex of CGC58_02300 [acrA] + CGC58_08295 [tolC]/CGC58_06115 [tolC]/CGC58_02295 [oprM].
* beta-Lactam antibiotics activates CGC58_10815 [blaR1]/CGC58_06390 [blaR1].
* CGC58_10815 [blaR1]/CGC58_06390 [blaR1] inhibits CGC58_06800 [blaI]/CGC58_06385 [blaI]/CGC58_10820 [blaI].

[Genes]
* CGC58_11005: beta-N-acetylglucosaminidase [K01207; EC 3.2.1.52]
* CGC58_10815: hypothetical protein [K02172]
* CGC58_06390: energy transducer TonB [K02172]
* CGC58_06800: penicillinase repressor [K02171]
* CGC58_06385: CopY family transcriptional repressor [K02171]
* CGC58_10820: transcriptional regulator [K02171]
* CGC58_02300: efflux transporter periplasmic adaptor subunit [K03585]
* CGC58_02295: hypothetical protein [K18139]
* CGC58_08295: transporter [K12340]
* CGC58_06115: transporter [K12340]
* CGC58_01840: penicillin-binding protein [K05366; EC 2.4.99.28, 3.4.16.4]
* mrdA (CGC58_01630): penicillin-binding protein 2 [K05515; EC 3.4.16.4]
* CGC58_08240: penicillin-binding protein [K03587; EC 3.4.16.4]

This pathway is beta-Lactam resistance - Capnocytophaga stomatis.
KEGG pathway csto01501
Class: Human Diseases > Drug resistance: antimicrobial
